A KEGG organism pathway
Organism: Qipengyuania gelatinilytica (Prokaryotes > Bacteria > Alphaproteobacteria > Qipengyuania)
Genes are placed on KEGG's reference pathway by orthology. The organism may not use every step.

## Reaction sequence 1
1) D-Fructose 6-phosphate <=> D-Mannose 6-phosphate. D-Mannose 6-phosphate <=> D-Fructose 6-phosphate (R00772, EC 5.3.1.8). Catalysed by mannose-6-phosphate isomerase: K3136_06160.
2) D-Mannose 6-phosphate <=> D-Mannose 1-phosphate (R01818, EC 5.4.2.8). Catalysed by phosphomannomutase: K3136_09155.
3) D-Mannose 1-phosphate => GDP-mannose. GTP + D-Mannose 1-phosphate <=> Diphosphate + GDP-mannose (R00885, EC 2.7.7.13). Catalysed by mannose-1-phosphate guanylyltransferase: K3136_06165.

## Reaction sequence 2
1) GDP-mannose => GDP-4-dehydro-6-deoxy-D-mannose. GDP-mannose <=> GDP-4-dehydro-6-deoxy-D-mannose + H2O (R00888, EC 4.2.1.47). Catalysed by GDPmannose 4,6-dehydratase: gmd (K3136_08910).
2) GDP-4-dehydro-6-deoxy-D-mannose => GDP-L-fucose. GDP-L-fucose + NADP+ <=> GDP-4-dehydro-6-deoxy-D-mannose + NADPH + H+ (R05692, EC 1.1.1.271). Catalysed by GDP-L-fucose synthase: K3136_08905.

## Further reactions
- D-Fructose => D-Fructose 6-phosphate. ATP + D-Fructose <=> ADP + D-Fructose 6-phosphate (R00760, EC 2.7.1.4). Catalysed by fructokinase: K3136_05840.
- D-Fructose 1,6-bisphosphate => D-Fructose 6-phosphate. D-Fructose 1,6-bisphosphate + H2O <=> D-Fructose 6-phosphate + Orthophosphate (R00762, EC 3.1.3.11). Catalysed by fructose-1,6-bisphosphatase II / sedoheptulose-1,7-bisphosphatase: glpX (K3136_09230).
- D-Fructose 1,6-bisphosphate <=> D-Glyceraldehyde 3-phosphate. D-Fructose 1,6-bisphosphate <=> Glycerone phosphate + D-Glyceraldehyde 3-phosphate (R01068, EC 4.1.2.13). Catalysed by fructose-bisphosphate aldolase, class I: K3136_13805.
- D-Glyceraldehyde 3-phosphate <=> Glycerone phosphate (R01015, EC 5.3.1.1). Catalysed by triosephosphate isomerase (TIM): tpiA (K3136_01235).
- D-Fructose 1-phosphate <=> Glycerone phosphate + D-Glyceraldehyde (R02568, EC 4.1.2.13). Catalysed by fructose-bisphosphate aldolase, class I: K3136_13805.
- D-Mannose => D-Mannose 6-phosphate. Protein N(pi)-phospho-L-histidine + D-Mannose <=> Protein histidine + D-Mannose 6-phosphate (R02630, EC 2.7.1.191). Catalysed by mannose PTS system EIIA component: K3136_04705.
- D-Allose 6-phosphate <=> D-Allulose 6-phosphate (R09030, EC 5.3.1.6). Catalysed by ribose 5-phosphate isomerase B: rpiB (K3136_01990).

This pathway is Fructose and mannose metabolism - Qipengyuania gelatinilytica.
KEGG pathway qge00051
Class: Metabolism > Carbohydrate metabolism

## Modules complete in this genome
- GDP-L-Fuc biosynthesis, GDP-Man => GDP-L-Fuc (M01016)
- GDP-Man biosynthesis, Fru-6P => GDP-Man (M01000)
